Glyoxylate cycle in Paenibacillus thalictri

Class: Carbohydrate metabolism. Proteins placed by automatic annotation (unreviewed entries).

Sub-pathway: (S)-malate from isocitrate
Step 2 of 2: malate synthase (EC 2.3.3.9). Genes: glcB (EYB31_30955, A0A4Q9DGC6)
  glyoxylate + acetyl-CoA + H2O = (S)-malate + CoA + H(+) [RHEA:18181]
